A KEGG organism pathway
Organism: Domibacillus sp. DTU_2020_1001157_1_SI_ALB_TIR_016 (Prokaryotes > Bacteria > Bacilli > Domibacillus)
Derived from the reference map by orthology, which does not show that the pathway is active here.

Reactions
  L-Selenocysteine => L-Alanine + Hydrogen selenide. L-Selenocysteine + Reduced acceptor <=> Hydrogen selenide + L-Alanine + Acceptor (R03599, EC 4.4.1.16). Catalysed by cysteine desulfurase / selenocysteine lyase: RRU94_12440.
  Selenate => Adenylyl selenate. ATP + Selenate <=> Diphosphate + Adenylyl selenate (R04929, EC 2.7.7.4). Catalysed by sulfate adenylyltransferase: sat (RRU94_16590).
  L-Selenocysteine => L-Selenocystathionine. O-Phosphorylhomoserine + L-Selenocysteine <=> L-Selenocystathionine + Orthophosphate (R04944, EC 2.5.1.48). Catalysed by cystathionine gamma-synthase: RRU94_20525.
  L-Selenocystathionine => Selenohomocysteine. L-Selenocystathionine + H2O <=> Selenohomocysteine + Ammonia + Pyruvate (R04941, EC 4.4.1.13). Catalysed by cysteine-S-conjugate beta-lyase: metC (RRU94_20520); cysteine-S-conjugate beta-lyase: RRU94_12735.
  Selenohomocysteine => L-Selenomethionine. Selenohomocysteine + 5-Methyltetrahydropteroyltri-L-glutamate <=> L-Selenomethionine + Tetrahydropteroyltri-L-glutamate (R09365, EC 2.1.1.13). Catalysed by 5-methyltetrahydrofolate--homocysteine methyltransferase: metH (RRU94_22105); methionine synthase / methylenetetrahydrofolate reductase (NADH): RRU94_22100.
  L-Selenocysteine => L-Selenocystathionine. O-Succinyl-L-homoserine + L-Selenocysteine <=> L-Selenocystathionine + Succinate (R04946, EC 2.5.1.48). Catalysed by cystathionine gamma-synthase: RRU94_20525.
  Selenite => Hydrogen selenide. Hydrogen selenide + 3 NADP+ + 3 H2O <=> Selenite + 3 NADPH + 5 H+ (R03596, EC 1.8.1.9). Catalysed by thioredoxin reductase (NADPH): trxB (RRU94_11215).
  Methylselenic acid => Methaneselenol. 2 NADPH + 2 H+ + Methylselenic acid <=> 2 NADP+ + 2 H2O + Methaneselenol (R09372, EC 1.8.1.9). Catalysed by thioredoxin reductase (NADPH): trxB.

The pathway described above: Selenocompound metabolism - Domibacillus sp. DTU_2020_1001157_1_SI_ALB_TIR_016
KEGG pathway dom00450
Class: Metabolism > Metabolism of other amino acids
